2770504.3 (emmamglass/ProbioticsAndWomensHealth): Terpenoid backbone biosynthesis
Organism: Gulosibacter hominis
12 reactions and 11 genes.
The model file names no subsystems; reactions are grouped by the subsystem or pathway that their identifiers have in BiGG, VMH, KEGG or MetaCyc, so a group may be only a fragment of its pathway.
Identifiers like frn:F1C15_00060 are KEGG genes, often of other species, which seem to stand in for this genome's matching genes.

- 2-C-methyl-D-erythritol2-4-cyclodiphosphate + 2 H+ + 2 Reducedferredoxin <=> H2O + 1-Hydroxy-2-methyl-2-butenyl 4-diphosphate + 2 Oxidizedferredoxin in the cytosol. (E)-4-hydroxy-3-methylbut-2-en-1-yl-diphosphate:oxidized ferredoxin (EC 1.17.7.1), encoded by frn:F1C15_00060.
- 1-Hydroxy-2-methyl-2-butenyl 4-diphosphate + NADH + H+ => DMAPP + H2O + NAD in the cytosol. (E)-4-hydroxy-3-methylbut-2-en-1-yl diphosphate reductase (EC 1.17.1.2), encoded by lxy:O159_19230 or mtho:MOTHE_c13140.
- Isopentenyldiphosphate + DMAPP => PPi + H+ + Geranyldiphosphate in the cytosol. (2E,6E)-farnesyl diphosphate synthetase (EC 2.5.1.1), encoded by cart:PA27867_1572.
- Geranyldiphosphate + Isopentenyldiphosphate => (2Z,6E)-Farnesyl diphosphate + PPi + H+ in the cytosol. Z-farnesyl diphosphate synthase (EC 2.5.1.68), encoded by myl:C3E77_10160.
- Isopentenyldiphosphate + Geranyldiphosphate => PPi + H+ + Farnesyldiphosphate in the cytosol. (2E,6E)-farnesyl diphosphate synthase (EC 2.5.1.10), encoded by cart:PA27867_1572.
- Farnesyldiphosphate + 4 Isopentenyldiphosphate => all-trans-Heptaprenyl diphosphate + 4 PPi + 4 H+ in the cytosol. Heppp Synthase (EC 2.5.1.30), encoded by huw:FPZ11_16090.
- Isopentenyldiphosphate + Farnesyldiphosphate => Geranylgeranyl diphosphate + PPi + H+ in the cytosol. Trans,Trans-Farnesyl-Diphosphate:Isopentenyl-Diphosphate Farnesyltranstransferase (EC 2.5.1.29), encoded by cart:PA27867_1572.
- NADPH + H+ + 1-Hydroxy-2-methyl-2-butenyl 4-diphosphate => Isopentenyldiphosphate + H2O + NADP in the cytosol. (E)-4-hydroxy-3-methylbut-2-en-1-yl diphosphate reductase (EC 1.17.1.2), encoded by lxy:O159_19230 or mtho:MOTHE_c13140.
- trans,trans,cis-Geranylgeranyl diphosphate + 7 Isopentenyldiphosphate => Bactoprenyl diphosphate + 7 PPi + 7 H+ in the cytosol. Di-Trans,Poly-Cis-Decaprenyl-Diphosphate:Isopentenyl-Diphosphate (EC 2.5.1.31), encoded by plap:EAO79_12855.
- 2-C-methyl-D-erythritol4-phosphate + NADP <=> NADPH + H+ + 1-deoxy-D-xylulose5-phosphate in the cytosol. 1-Deoxy-D-xylulose-5-phosphate isomeroreductase (EC 1.1.1.267), encoded by psim:KR76_10670 or cmi:CMM_2160.
- CMP + 2-C-methyl-D-erythritol2-4-cyclodiphosphate => 2-phospho-4--cytidine5-diphospho-2-C-methyl-D-erythritol in the cytosol. 2-C-methyl-D-erythritol 2,4-cyclodiphosphate synthase (EC 4.6.1.12), encoded by aum:AURMO_01437.
- 4--cytidine5-diphospho-2-C-methyl-D-erythritol + ATP <=> ADP + H+ + 2-phospho-4--cytidine5-diphospho-2-C-methyl-D-erythritol in the cytosol. Cdp-Me Kinase (EC 2.7.1.148), encoded by cug:C1N91_12985.